One subsystem of EMBL GEMs Anaerolinea thermophila UNI 1, a genome-scale metabolic model of Anaerolinea thermophila UNI 1: 3 reactions and 3 genes.
The model file names no subsystems; reactions are grouped by the subsystem or pathway that their identifiers have in BiGG, VMH, KEGG or MetaCyc, so a group may be only a fragment of its pathway.

reaction | equation | compartment | EC | gene rule | PMID
Deoxyadenosine kinase | ATP + Deoxyadenosine → ADP + DAMP + H+ | cytosol | 2.7.1.76 | WP_013561207.1 | -
Deoxyguanosine kinase | ATP + Deoxyguanosine → ADP + DGMP + H+ | cytosol | 2.7.1.113, 2.7.1.145, 2.7.1.74 | WP_013561540.1 | -
Nucleoside diphosphate kinase  ATPIDP | ATP + IDP → ADP + ITP | cytosol | 2.7.4.6 | WP_013560274.1 | -

Subsystem: Purine metabolism